A KEGG organism pathway
Organism: Aureimonas altamirensis (Prokaryotes > Bacteria > Alphaproteobacteria > Aureimonas)
Derived from the reference map by orthology, which does not show that the pathway is active here.
Only part of this genome's gene assignments is listed here.

## Reactions
* Acetyl phosphate <=> Acetate. ATP + Acetate <=> ADP + Acetyl phosphate (R00315, EC 2.7.2.1). Catalysed by acetate kinase: LUX29_22355.
* Sulfoacetaldehyde => Acetyl phosphate + Sulfite. Sulfoacetaldehyde + Orthophosphate <=> Acetyl phosphate + Sulfite (R05651, EC 2.3.3.15). Catalysed by sulfoacetaldehyde acetyltransferase: xsc (LUX29_01040), xsc (LUX29_01065).
* L-Glutamate => 2-Oxoglutarate. L-Glutamate + NAD+ + H2O <=> 2-Oxoglutarate + Ammonia + NADH + H+ (R00243, EC 1.4.1.2). Catalysed by glutamate dehydrogenase: LUX29_02795.
* Taurine => 5-L-Glutamyl-taurine. (5-L-Glutamyl)-peptide + Taurine <=> Peptide + 5-L-Glutamyl-taurine (R01687, EC 2.3.2.2). Catalysed by gamma-glutamyltranspeptidase / glutathione hydrolase: LUX29_05680.

The pathway described above: Taurine and hypotaurine metabolism - Aureimonas altamirensis
KEGG pathway aalm00430
Class: Metabolism > Metabolism of other amino acids

## Modules complete in this genome
* Phosphate acetyltransferase-acetate kinase pathway, acetyl-CoA => acetate (M00579)
